Oxidative phosphorylation in Sapientia aquatica

Class: Energy metabolism. Proteins placed by automatic annotation (unreviewed entries).

Member: cytochrome-c oxidase (EC 7.1.1.9). Genes: ctaD (E2I14_09270, A0A4R5W2H4), ccoN (E2I14_03905, A0A4R5W6G7)
  4 Fe(II)-[cytochrome c] + O2 + 8 H(+)(in) = 4 Fe(III)-[cytochrome c] + 2 H2O + 4 H(+)(out) [RHEA:11436]
Other members. Genes: ccoP (E2I14_03890, A0A4V3AV90)
